EMBL GEMs Leptospira meyeri serovar Hardjo str Went 5: Transport, Inner Membrane
Organism: Leptospira meyeri serovar Hardjo str Went 5
86 reactions and 24 genes.
The model file names no subsystems; reactions are grouped by the subsystem or pathway that their identifiers have in BiGG, VMH, KEGG or MetaCyc, so a group may be only a fragment of its pathway.

1. 2-Acyl-sn-glycero-3-phosphoethanolamine (n-C18:0) transporter via facilitated diffusion (periplasm) (2AGPE180tipp)
   2-Acyl-sn-glycero-3-phosphoethanolamine (n-C18:0) [periplasm] => 2-Acyl-sn-glycero-3-phosphoethanolamine (n-C18:0) [cytosol]

2. 2-Acyl-sn-glycero-3-phosphoglycerol (n-C12:0) transporter via facilitated diffusion (periplasm) (2AGPG120tipp)
   2-Acyl-sn-glycero-3-phosphoglycerol (n-C12:0) [periplasm] => 2-Acyl-sn-glycero-3-phosphoglycerol (n-C12:0) [cytosol]

3. 2-Acyl-sn-glycero-3-phosphoglycerol (n-C14:0) transporter via facilitated diffusion (periplasm) (2AGPG140tipp)
   2-Acyl-sn-glycero-3-phosphoglycerol (n-C14:0) [periplasm] => 2-Acyl-sn-glycero-3-phosphoglycerol (n-C14:0) [cytosol]

4. 2-Acyl-sn-glycero-3-phosphoglycerol (n-C14:1) transporter via facilitated diffusion (periplasm) (2AGPG141tipp)
   2-Acyl-sn-glycero-3-phosphoglycerol (n-C14:1) [periplasm] => 2-Acyl-sn-glycero-3-phosphoglycerol (n-C14:1) [cytosol]

5. 2-Acyl-sn-glycero-3-phosphoglycerol (n-C18:0) transporter via facilitated diffusion (periplasm) (2AGPG180tipp)
   2-Acyl-sn-glycero-3-phosphoglycerol (n-C18:0) [periplasm] => 2-Acyl-sn-glycero-3-phosphoglycerol (n-C18:0) [cytosol]

6. D-alanyl-D-alanine (DalaDala) transport via ABC system (periplasm) (ALAALAabcpp)
   ATP [cytosol] + H2O [cytosol] + D-Alanyl-D-alanine [periplasm] => ADP [cytosol] + D-Alanyl-D-alanine [cytosol] + H+ [cytosol] + Phosphate [cytosol]

7. L-arabinose transport via proton antiport (periplasm) (ARBt3ipp)
   L-Arabinose [cytosol] + H+ [periplasm] => H+ [cytosol] + L-Arabinose [periplasm]
   Genes: CLV96_RS12180 [WP_040917172_1]

8. Arsenite transporter via sodium antiport (periplasm) (ASO3t4pp)
   Arsenite [cytosol] + Sodium [periplasm] => Sodium [cytosol] + Arsenite [periplasm]
   Genes: arsB [WP_004785395_1]

9. L-aspartate transport in via proton symport (periplasm) (ASPt2pp)
   L-Aspartate [periplasm] + H+ [periplasm] => L-Aspartate [cytosol] + H+ [cytosol]
   Genes: CLV96_RS11230 [WP_004787738_1]

10. Butanol transport via proton symport (periplasm) (BTOHt2rpp)
   H+ [periplasm] + Butanol [periplasm] <=> H+ [cytosol] + Butanol [cytosol]

11. Butanesulfonate transport via ABC system (periplasm) (BUTSO3abcpp)
   ATP [cytosol] + H2O [cytosol] + Butanesulfonate [periplasm] => ADP [cytosol] + Butanesulfonate [cytosol] + H+ [cytosol] + Phosphate [cytosol]

12. Butyrate transport via proton symport, reversible (periplasm) (BUTt2rpp)
   Butyrate (n-C4:0) [periplasm] + H+ [periplasm] <=> Butyrate (n-C4:0) [cytosol] + H+ [cytosol]

13. L-Cysteinylglycine (Cys-Gly) transport via ABC system (periplasm) (CGLYabcpp)
   ATP [cytosol] + H2O [cytosol] + Cys-Gly [periplasm] => ADP [cytosol] + Cys-Gly [cytosol] + H+ [cytosol] + Phosphate [cytosol]

14. CO2 transporter via diffusion (periplasm) (CO2tpp)
   CO2 [periplasm] <=> CO2 [cytosol]
   Genes: none (spontaneous)

15. Chromate transport via ABC system (periplasm) (CRO4abcpp)
   ATP [cytosol] + H2O [cytosol] + Chromate [periplasm] => ADP [cytosol] + H+ [cytosol] + Phosphate [cytosol] + Chromate [cytosol]
   Genes: CLV96_RS05105 [WP_004788427_1] and cysW [WP_004788731_1] and CLV96_RS05120 [WP_004788856_1] and cysT [WP_004789168_1]

16. D-alanine transport in via proton symport (periplasm) (DALAt2pp)
   D-Alanine [periplasm] + H+ [periplasm] => D-Alanine [cytosol] + H+ [cytosol]

17. Ethanesulfonate transport via ABC system (periplasm) (ETHSO3abcpp)
   ATP [cytosol] + H2O [cytosol] + Ethanesulfonate [periplasm] => ADP [cytosol] + Ethanesulfonate [cytosol] + H+ [cytosol] + Phosphate [cytosol]

18. Ethanol reversible transport via diffusion (periplasm) (ETOHtrpp)
   Ethanol [periplasm] <=> Ethanol [cytosol]
   Genes: none (spontaneous)

19. Fatty-acid--CoA ligase (isobutanoate transport via vectoral Co-A coupling) (FACOAL40It2pp)
   ATP [cytosol] + CoA [cytosol] + H+ [periplasm] + Isobutyrate [periplasm] => AMP [cytosol] + H+ [cytosol] + Diphosphate [cytosol] + Isobutyryl-CoA [cytosol]

20. Iron (II) transport via ABC system (GTP) (periplasm) (FE2Gabcpp)
   GTP [cytosol] + H2O [cytosol] + Fe2+ [periplasm] => Fe2+ [cytosol] + GDP [cytosol] + H+ [cytosol] + Phosphate [cytosol]
   Genes: ychF [WP_004783512_1]

21. Iron (III) transport via ABC system (GTP) (periplasm) (FE3Gabcpp)
   GTP [cytosol] + H2O [cytosol] + Fe3+ [periplasm] => Fe3+ [cytosol] + GDP [cytosol] + H+ [cytosol] + Phosphate [cytosol]
   Genes: ychF [WP_004783512_1]

22. Ferrioxamine B fe transport via ABC system periplasm (FEROXBFEabcpp)
   ATP [cytosol] + H2O [cytosol] + Ferrioxamine-B-fe [periplasm] => ADP [cytosol] + H+ [cytosol] + Phosphate [cytosol] + Ferrioxamine-B-fe [cytosol]

23. Ferrioxamine B facilitated transport periplasm (FEROXBtpp)
   Ferrioxamine-B [periplasm] <=> Ferrioxamine-B [cytosol]

24. Sn-glycerol-3-phosphoglycerol transport via ABC system (periplasm) (G3PGabcpp)
   ATP [cytosol] + H2O [cytosol] + Glycerophosphoglycerol [periplasm] => ADP [cytosol] + Glycerophosphoglycerol [cytosol] + H+ [cytosol] + Phosphate [cytosol]

25. L-glutamate transport via proton symport, reversible (periplasm) (GLUt2rpp)
   L-Glutamate [periplasm] + H+ [periplasm] <=> L-Glutamate [cytosol] + H+ [cytosol]
   Genes: CLV96_RS11230 [WP_004787738_1]

26. Glycerol-3-phosphate : phosphate antiporter (periplasm) (GLYC3Pt6pp)
   Phosphate [cytosol] + Glycerol 3-phosphate [periplasm] => Glycerol 3-phosphate [cytosol] + Phosphate [periplasm]

27. Glycerol transport via channel (periplasm) (GLYCtpp)
   Glycerol [cytosol] <=> Glycerol [periplasm]
   Genes: none (spontaneous)

28. Glutathione export via ABC system (cytoplasm to periplasm) (GTHRDabc2pp)
   ATP [cytosol] + Reduced glutathione [cytosol] + H2O [cytosol] => ADP [cytosol] + H+ [cytosol] + Phosphate [cytosol] + Reduced glutathione [periplasm]
   Genes: CLV96_RS04285 [WP_004788912_1]

29. Guanine transport via diffusion (periplasm) (GUAtpp)
   Guanine [periplasm] <=> Guanine [cytosol]

30. H2O transport via diffusion (periplasm) (H2Otpp)
   H2O [periplasm] <=> H2O [cytosol]
   Genes: none (spontaneous)

31. Na+/myo-inositol symporter (periplasm) (INOSTt4pp)
   Myo-Inositol [periplasm] + Sodium [periplasm] => Myo-Inositol [cytosol] + Sodium [cytosol]
   Genes: WP_004787665.1

32. Isethionate transport via ABC system (periplasm) (ISETACabcpp)
   ATP [cytosol] + H2O [cytosol] + Isethionic acid [periplasm] => ADP [cytosol] + H+ [cytosol] + Isethionic acid [cytosol] + Phosphate [cytosol]

33. KDO(2)-lipid IV A transport via ABC system (periplasm) (K2L4Aabcpp)
   ATP [cytosol] + H2O [cytosol] + KDO(2)-lipid IV(A) [cytosol] => ADP [cytosol] + H+ [cytosol] + Phosphate [cytosol] + KDO(2)-lipid IV(A) [periplasm]
   Genes: CLV96_RS10730 [WP_004786686_1] or CLV96_RS09225 [WP_004786972_1]

34. Methanol reversible transport via diffusion (periplasm) (MEOHtrpp)
   Methanol [periplasm] <=> Methanol [cytosol]
   Genes: none (spontaneous)

35. Ammonium transport out via K+ antiport (periplasm) (NH4t4pp)
   Potassium [cytosol] + Ammonium [periplasm] => Ammonium [cytosol] + Potassium [periplasm]
   Genes: CLV96_RS07080 [WP_040917270_1]

36. Oxalate:Formate antiporter (periplasm) (OXFOt4pp)
   Formate [cytosol] + Oxalate [periplasm] <=> Oxalate [cytosol] + Formate [periplasm]

37. Phosphatidate transport via ABC system (n-C12:0, periplasm) (PA120abcpp)
   ATP [cytosol] + H2O [cytosol] + 1,2-didodecanoyl-sn-glycerol 3-phosphate [cytosol] => ADP [cytosol] + H+ [cytosol] + Phosphate [cytosol] + 1,2-didodecanoyl-sn-glycerol 3-phosphate [periplasm]
   Genes: CLV96_RS10730 [WP_004786686_1] or CLV96_RS09225 [WP_004786972_1]

38. Phosphatidate transport via ABC system (n-C14:0, periplasm) (PA140abcpp)
   ATP [cytosol] + H2O [cytosol] + 1,2-ditetradecanoyl-sn-glycerol 3-phosphate [cytosol] => ADP [cytosol] + H+ [cytosol] + Phosphate [cytosol] + 1,2-ditetradecanoyl-sn-glycerol 3-phosphate [periplasm]
   Genes: CLV96_RS10730 [WP_004786686_1] or CLV96_RS09225 [WP_004786972_1]

39. Phosphatidate transport via ABC system (n-C14:1, periplasm) (PA141abcpp)
   ATP [cytosol] + H2O [cytosol] + 1,2-ditetradec-7-enoyl-sn-glycerol 3-phosphate [cytosol] => ADP [cytosol] + H+ [cytosol] + Phosphate [cytosol] + 1,2-ditetradec-7-enoyl-sn-glycerol 3-phosphate [periplasm]
   Genes: CLV96_RS10730 [WP_004786686_1] or CLV96_RS09225 [WP_004786972_1]

40. Phosphatidate transport via ABC system (n-C16:0, periplasm) (PA160abcpp)
   ATP [cytosol] + H2O [cytosol] + 1,2-dihexadecanoyl-sn-glycerol 3-phosphate [cytosol] => ADP [cytosol] + H+ [cytosol] + Phosphate [cytosol] + 1,2-dihexadecanoyl-sn-glycerol 3-phosphate [periplasm]
   Genes: CLV96_RS10730 [WP_004786686_1] or CLV96_RS09225 [WP_004786972_1]

41. Phosphatidate transport via ABC system (n-C16:1, periplasm) (PA161abcpp)
   ATP [cytosol] + H2O [cytosol] + 1,2-dihexadec-9-enoyl-sn-glycerol 3-phosphate [cytosol] => ADP [cytosol] + H+ [cytosol] + Phosphate [cytosol] + 1,2-dihexadec-9-enoyl-sn-glycerol 3-phosphate [periplasm]
   Genes: CLV96_RS10730 [WP_004786686_1] or CLV96_RS09225 [WP_004786972_1]

42. Phosphatidate transport via ABC system (n-C18:0, periplasm) (PA180abcpp)
   ATP [cytosol] + H2O [cytosol] + 1,2-dioctadecanoyl-sn-glycerol 3-phosphate [cytosol] => ADP [cytosol] + H+ [cytosol] + Phosphate [cytosol] + 1,2-dioctadecanoyl-sn-glycerol 3-phosphate [periplasm]
   Genes: CLV96_RS10730 [WP_004786686_1] or CLV96_RS09225 [WP_004786972_1]

43. Phosphatidate transport via ABC system (n-C18:1, periplasm) (PA181abcpp)
   ATP [cytosol] + H2O [cytosol] + 1,2-dioctadec-11-enoyl-sn-glycerol 3-phosphate [cytosol] => ADP [cytosol] + H+ [cytosol] + Phosphate [cytosol] + 1,2-dioctadec-11-enoyl-sn-glycerol 3-phosphate [periplasm]
   Genes: CLV96_RS10730 [WP_004786686_1] or CLV96_RS09225 [WP_004786972_1]

44. Phosphatidylethanolamine transport via ABC system (n-C12:0, periplasm) (PE120abcpp)
   ATP [cytosol] + H2O [cytosol] + Phosphatidylethanolamine (didodecanoyl, n-C12:0) [cytosol] => ADP [cytosol] + H+ [cytosol] + Phosphate [cytosol] + Phosphatidylethanolamine (didodecanoyl, n-C12:0) [periplasm]
   Genes: CLV96_RS09235 [WP_004785196_1] or CLV96_RS10730 [WP_004786686_1] or CLV96_RS09225 [WP_004786972_1]

45. Phosphatidylethanolamine transport via ABC system (n-C14:0, periplasm) (PE140abcpp)
   ATP [cytosol] + H2O [cytosol] + Phosphatidylethanolamine (ditetradecanoyl, n-C14:0) [cytosol] => ADP [cytosol] + H+ [cytosol] + Phosphate [cytosol] + Phosphatidylethanolamine (ditetradecanoyl, n-C14:0) [periplasm]
   Genes: CLV96_RS10730 [WP_004786686_1] or CLV96_RS09225 [WP_004786972_1]

46. Phosphatidylethanolamine transport via ABC system (n-C14:1, periplasm) (PE141abcpp)
   ATP [cytosol] + H2O [cytosol] + Phosphatidylethanolamine (ditetradec-7-enoyl, n-C14:1) [cytosol] => ADP [cytosol] + H+ [cytosol] + Phosphate [cytosol] + Phosphatidylethanolamine (ditetradec-7-enoyl, n-C14:1) [periplasm]
   Genes: CLV96_RS10730 [WP_004786686_1] or CLV96_RS09225 [WP_004786972_1]

47. Phosphatidylethanolamine transport via ABC system (n-C16:0, periplasm) (PE160abcpp)
   ATP [cytosol] + H2O [cytosol] + Phosphatidylethanolamine (dihexadecanoyl, n-C16:0) [cytosol] => ADP [cytosol] + H+ [cytosol] + Phosphate [cytosol] + Phosphatidylethanolamine (dihexadecanoyl, n-C16:0) [periplasm]
   Genes: CLV96_RS09235 [WP_004785196_1] or CLV96_RS10730 [WP_004786686_1] or CLV96_RS09225 [WP_004786972_1]

48. Phosphatidylethanolamine transport via ABC system (n-C16:1, periplasm) (PE161abcpp)
   ATP [cytosol] + H2O [cytosol] + Phosphatidylethanolamine (dihexadec-9enoyl, n-C16:1) [cytosol] => ADP [cytosol] + H+ [cytosol] + Phosphate [cytosol] + Phosphatidylethanolamine (dihexadec-9enoyl, n-C16:1) [periplasm]
   Genes: CLV96_RS09235 [WP_004785196_1] or CLV96_RS10730 [WP_004786686_1] or CLV96_RS09225 [WP_004786972_1]

49. Phosphatidylethanolamine transport via ABC system (n-C18:0, periplasm) (PE180abcpp)
   ATP [cytosol] + H2O [cytosol] + Phosphatidylethanolamine (dioctadecanoyl, n-C18:0) [cytosol] => ADP [cytosol] + H+ [cytosol] + Phosphate [cytosol] + Phosphatidylethanolamine (dioctadecanoyl, n-C18:0) [periplasm]
   Genes: CLV96_RS09235 [WP_004785196_1] or CLV96_RS10730 [WP_004786686_1] or CLV96_RS09225 [WP_004786972_1]

50. Phosphatidylethanolamine transport via ABC system (n-C18:1, periplasm) (PE181abcpp)
   ATP [cytosol] + H2O [cytosol] + Phosphatidylethanolamine (dioctadec-11-enoyl, n-C18:1) [cytosol] => ADP [cytosol] + H+ [cytosol] + Phosphate [cytosol] + Phosphatidylethanolamine (dioctadec-11-enoyl, n-C18:1) [periplasm]
   Genes: CLV96_RS09235 [WP_004785196_1] or CLV96_RS10730 [WP_004786686_1] or CLV96_RS09225 [WP_004786972_1]

51. Phosphatidylglycerol transport via ABC system (n-C12:0, periplasm) (PG120abcpp)
   ATP [cytosol] + H2O [cytosol] + Phosphatidylglycerol (didodecanoyl, n-C12:0) [cytosol] => ADP [cytosol] + H+ [cytosol] + Phosphate [cytosol] + Phosphatidylglycerol (didodecanoyl, n-C12:0) [periplasm]
   Genes: CLV96_RS10730 [WP_004786686_1] or CLV96_RS09225 [WP_004786972_1]

52. Phosphatidylglycerol transport via ABC system (n-C14:0, periplasm) (PG140abcpp)
   ATP [cytosol] + H2O [cytosol] + Phosphatidylglycerol (ditetradecanoyl, n-C14:0) [cytosol] => ADP [cytosol] + H+ [cytosol] + Phosphate [cytosol] + Phosphatidylglycerol (ditetradecanoyl, n-C14:0) [periplasm]
   Genes: CLV96_RS10730 [WP_004786686_1] or CLV96_RS09225 [WP_004786972_1]

53. Phosphatidylglycerol transport via ABC system (n-C14:1, periplasm) (PG141abcpp)
   ATP [cytosol] + H2O [cytosol] + Phosphatidylglycerol (ditetradec-7-enoyl, n-C14:1) [cytosol] => ADP [cytosol] + H+ [cytosol] + Phosphate [cytosol] + Phosphatidylglycerol (ditetradec-7-enoyl, n-C14:1) [periplasm]
   Genes: CLV96_RS10730 [WP_004786686_1] or CLV96_RS09225 [WP_004786972_1]

54. Phosphatidylglycerol transport via ABC system (n-C16:0, periplasm) (PG160abcpp)
   ATP [cytosol] + H2O [cytosol] + Phosphatidylglycerol (dihexadecanoyl, n-C16:0) [cytosol] => ADP [cytosol] + H+ [cytosol] + Phosphate [cytosol] + Phosphatidylglycerol (dihexadecanoyl, n-C16:0) [periplasm]
   Genes: CLV96_RS10730 [WP_004786686_1] or CLV96_RS09225 [WP_004786972_1]

55. Phosphatidylglycerol transport via ABC system (n-C16:1, periplasm) (PG161abcpp)
   ATP [cytosol] + H2O [cytosol] + Phosphatidylglycerol (dihexadec-9-enoyl, n-C16:1) [cytosol] => ADP [cytosol] + H+ [cytosol] + Phosphate [cytosol] + Phosphatidylglycerol (dihexadec-9-enoyl, n-C16:1) [periplasm]
   Genes: CLV96_RS10730 [WP_004786686_1] or CLV96_RS09225 [WP_004786972_1]

56. Phosphatidylglycerol transport via ABC system (n-C18:0, periplasm) (PG180abcpp)
   ATP [cytosol] + H2O [cytosol] + Phosphatidylglycerol (dioctadecanoyl, n-C18:0) [cytosol] => ADP [cytosol] + H+ [cytosol] + Phosphate [cytosol] + Phosphatidylglycerol (dioctadecanoyl, n-C18:0) [periplasm]
   Genes: CLV96_RS10730 [WP_004786686_1] or CLV96_RS09225 [WP_004786972_1]

57. Phosphatidylglycerol transport via ABC system (n-C18:1, periplasm) (PG181abcpp)
   ATP [cytosol] + H2O [cytosol] + Phosphatidylglycerol (dioctadec-11-enoyl, n-C18:1) [cytosol] => ADP [cytosol] + H+ [cytosol] + Phosphate [cytosol] + Phosphatidylglycerol (dioctadec-11-enoyl, n-C18:1) [periplasm]
   Genes: CLV96_RS10730 [WP_004786686_1] or CLV96_RS09225 [WP_004786972_1]

58. Phosphatidylglycerophosphate transport via ABC system (n-C12:0, periplasm) (PGP120abcpp)
   ATP [cytosol] + H2O [cytosol] + Phosphatidylglycerophosphate (didodecanoyl, n-C12:0) [cytosol] => ADP [cytosol] + H+ [cytosol] + Phosphate [cytosol] + Phosphatidylglycerophosphate (didodecanoyl, n-C12:0) [periplasm]
   Genes: CLV96_RS09235 [WP_004785196_1] or CLV96_RS10730 [WP_004786686_1] or CLV96_RS09225 [WP_004786972_1]

59. Phosphatidylglycerophosphate transport via ABC system (n-C14:0, periplasm) (PGP140abcpp)
   ATP [cytosol] + H2O [cytosol] + Phosphatidylglycerophosphate (ditetradecanoyl, n-C14:0) [cytosol] => ADP [cytosol] + H+ [cytosol] + Phosphate [cytosol] + Phosphatidylglycerophosphate (ditetradecanoyl, n-C14:0) [periplasm]
   Genes: CLV96_RS10730 [WP_004786686_1] or CLV96_RS09225 [WP_004786972_1]

60. Phosphatidylglycerophosphate transport via ABC system (n-C14:1, periplasm) (PGP141abcpp)
   ATP [cytosol] + H2O [cytosol] + Phosphatidylglycerophosphate (ditetradec-7-enoyl, n-C14:1) [cytosol] => ADP [cytosol] + H+ [cytosol] + Phosphate [cytosol] + Phosphatidylglycerophosphate (ditetradec-7-enoyl, n-C14:1) [periplasm]
   Genes: CLV96_RS10730 [WP_004786686_1] or CLV96_RS09225 [WP_004786972_1]

61. Phosphatidylglycerophosphate transport via ABC system (n-C16:0, periplasm) (PGP160abcpp)
   ATP [cytosol] + H2O [cytosol] + Phosphatidylglycerophosphate (dihexadecanoyl, n-C16:0) [cytosol] => ADP [cytosol] + H+ [cytosol] + Phosphate [cytosol] + Phosphatidylglycerophosphate (dihexadecanoyl, n-C16:0) [periplasm]
   Genes: CLV96_RS09235 [WP_004785196_1] or CLV96_RS10730 [WP_004786686_1] or CLV96_RS09225 [WP_004786972_1]

62. Phosphatidylglycerophosphate transport via ABC system (n-C16:1, periplasm) (PGP161abcpp)
   ATP [cytosol] + H2O [cytosol] + Phosphatidylglycerophosphate (dihexadec-9-enoyl, n-C16:1) [cytosol] => ADP [cytosol] + H+ [cytosol] + Phosphate [cytosol] + Phosphatidylglycerophosphate (dihexadec-9-enoyl, n-C16:1) [periplasm]
   Genes: CLV96_RS09235 [WP_004785196_1] or CLV96_RS10730 [WP_004786686_1] or CLV96_RS09225 [WP_004786972_1]

63. Phosphatidylglycerophosphate transport via ABC system (n-C18:0, periplasm) (PGP180abcpp)
   ATP [cytosol] + H2O [cytosol] + Phosphatidylglycerophosphate (dioctadecanoyl, n-C18:0) [cytosol] => ADP [cytosol] + H+ [cytosol] + Phosphate [cytosol] + Phosphatidylglycerophosphate (dioctadecanoyl, n-C18:0) [periplasm]
   Genes: CLV96_RS09235 [WP_004785196_1] or CLV96_RS10730 [WP_004786686_1] or CLV96_RS09225 [WP_004786972_1]

64. Phosphatidylglycerophosphate transport via ABC system (n-C18:1, periplasm) (PGP181abcpp)
   ATP [cytosol] + H2O [cytosol] + Phosphatidylglycerophosphate (dioctadec-11-enoyl, n-C18:1) [cytosol] => ADP [cytosol] + H+ [cytosol] + Phosphate [cytosol] + Phosphatidylglycerophosphate (dioctadec-11-enoyl, n-C18:1) [periplasm]
   Genes: CLV96_RS09235 [WP_004785196_1] or CLV96_RS10730 [WP_004786686_1] or CLV96_RS09225 [WP_004786972_1]

65. L-phenylalanine reversible transport via proton symport (periplasm) (PHEt2rpp)
   H+ [periplasm] + L-Phenylalanine [periplasm] <=> H+ [cytosol] + L-Phenylalanine [cytosol]
   Genes: CLV96_RS17540 [WP_004786544_1]

66. Phosphate transport in via three Na+ symporter (periplasm) (PIt7ipp)
   3 Sodium [periplasm] + Phosphate [periplasm] => 3 Sodium [cytosol] + Phosphate [cytosol]
   Genes: CLV96_RS12775 [WP_004786793_1]

67. L-Prolinylglycine (Pro-Gly) transport via ABC system (periplasm) (PROGLYabcpp)
   ATP [cytosol] + H2O [cytosol] + L-Prolinylglycine [periplasm] => ADP [cytosol] + H+ [cytosol] + Phosphate [cytosol] + L-Prolinylglycine [cytosol]

68. Putrescine transport via ABC system (periplasm) (PTRCabcpp), EC 3.6.3.31
   ATP [cytosol] + H2O [cytosol] + Putrescine [periplasm] => ADP [cytosol] + H+ [cytosol] + Phosphate [cytosol] + Putrescine [cytosol]
   Genes: CLV96_RS18525 [WP_004784059_1] and CLV96_RS18520 [WP_004784912_1] and CLV96_RS18515 [WP_004785824_1] and CLV96_RS18530 [WP_004786831_1]

69. Putrescine transport in via proton symport (PTRCt2pp)
   H+ [periplasm] + Putrescine [periplasm] => H+ [cytosol] + Putrescine [cytosol]
   Genes: CLV96_RS01580 [WP_004788487_1]

70. Pyridoxamine import (PYDAMtpp)
   Pyridoxamine [periplasm] => Pyridoxamine [cytosol]

71. Salmochelin S4 transport via ABC system periplasm (SALCHS4abcpp)
   ATP [cytosol] + H2O [cytosol] + Salmochelin-S4 [cytosol] => ADP [cytosol] + H+ [cytosol] + Phosphate [cytosol] + Salmochelin-S4 [periplasm]
   Genes: CLV96_RS09970 [WP_004784395_1]

72. Sulfite transport via ABC system (periplasm) (SO3abcpp)
   ATP [cytosol] + H2O [cytosol] + Sulfite [periplasm] => ADP [cytosol] + H+ [cytosol] + Phosphate [cytosol] + Sulfite [cytosol]
   Genes: CLV96_RS05105 [WP_004788427_1] and cysW [WP_004788731_1] and CLV96_RS05120 [WP_004788856_1] and cysT [WP_004789168_1]

73. Sulfoacetate transport via ABC system (periplasm) (SULFACabcpp)
   ATP [cytosol] + H2O [cytosol] + Sulfoacetate [periplasm] => ADP [cytosol] + H+ [cytosol] + Phosphate [cytosol] + Sulfoacetate [cytosol]

74. D Tartrate facilitated transport periplasm (TARTRDtpp)
   D-tartrate [periplasm] <=> D-tartrate [cytosol]

75. Taurine transport via ABC system (periplasm) (TAURabcpp), EC 3.6.3.36
   ATP [cytosol] + H2O [cytosol] + Taurine [periplasm] => ADP [cytosol] + H+ [cytosol] + Phosphate [cytosol] + Taurine [cytosol]

76. L-tyrosine reversible transport via proton symport (periplasm) (TYRt2rpp)
   H+ [periplasm] + L-Tyrosine [periplasm] <=> H+ [cytosol] + L-Tyrosine [cytosol]
   Genes: CLV96_RS17540 [WP_004786544_1]

77. Arsenate reversible transport via symport (periplasm) (ASO4rt2rpp)
   H+ [periplasm] + Arsenate [periplasm] <=> Arsenate [cytosol] + H+ [cytosol]

78. Arsenate transporter via sodium antiport (periplasm) (ASO4t4pp)
   Arsenate [cytosol] + Sodium [periplasm] => Sodium [cytosol] + Arsenate [periplasm]
   Genes: arsB [WP_004785395_1]

79. Indole transport via proton symport, irreversible (periplasm) (INDOLEt2pp)
   H+ [cytosol] + Indole [cytosol] => H+ [periplasm] + Indole [periplasm]
   Genes: WP_040917191.1

80. Indole transport via proton symport, reversible (periplasm) (INDOLEt2rpp)
   H+ [periplasm] + Indole [periplasm] <=> H+ [cytosol] + Indole [cytosol]

81. Lactose transport via proton aniport (periplasm) (LCTSt3ipp)
   Lactose [cytosol] + H+ [periplasm] => H+ [cytosol] + Lactose [periplasm]
   Genes: CLV96_RS12180 [WP_040917172_1]

82. Lactose transport via proton symport (periplasm) (LCTStpp)
   H+ [periplasm] + Lactose [periplasm] <=> H+ [cytosol] + Lactose [cytosol]

83. Melibiose transport in via symport (periplasm) (MELIBt2pp)
   H+ [periplasm] + Melibiose [periplasm] => H+ [cytosol] + Melibiose [cytosol]
   Genes: CLV96_RS06915 [WP_004785473_1]

84. Melibiose transport in via antiport (periplasm) (MELIBt3ipp)
   Melibiose [cytosol] + H+ [periplasm] => H+ [cytosol] + Melibiose [periplasm]
   Genes: CLV96_RS12180 [WP_040917172_1]

85. Spermidine transport via ABC system (periplasm) (SPMDabcpp), EC 3.6.3.31
   ATP [cytosol] + H2O [cytosol] + Spermidine [periplasm] => ADP [cytosol] + H+ [cytosol] + Phosphate [cytosol] + Spermidine [cytosol]
   Genes: CLV96_RS18525 [WP_004784059_1] and CLV96_RS18520 [WP_004784912_1] and CLV96_RS18515 [WP_004785824_1] and CLV96_RS18530 [WP_004786831_1]

86. Spermidine transport out via proton antiport (periplasm) (SPMDt3pp)
   Spermidine [cytosol] + H+ [periplasm] => H+ [cytosol] + Spermidine [periplasm]

Genes: CLV96_RS12180, arsB, CLV96_RS11230, CLV96_RS05105, cysW, CLV96_RS05120, cysT, ychF, CLV96_RS04285, WP_040917191.1, WP_004787665.1, CLV96_RS10730, CLV96_RS09225, CLV96_RS06915, CLV96_RS07080, CLV96_RS09235, CLV96_RS17540, CLV96_RS12775, CLV96_RS18525, CLV96_RS18520, CLV96_RS18515, CLV96_RS18530, CLV96_RS01580, CLV96_RS09970